Organism: Allium sativum
Source: MapMan bin assignment (PLAZA 5.0)

Genes assigned to this bin (6):
Asa2G07188 Asa3G00252 Asa3G00266 Asa5G04635 Asa6G06160 Asa8G04449

MapMan bin: Protein modification > phosphorylation > TKL protein kinase superfamily > LRR-VI protein kinase families > protein kinase (LRR-VI-1)
Identifier: 18.4.1.6.1
Parent bin: Protein modification > phosphorylation > TKL protein kinase superfamily > LRR-VI protein kinase families
